Pathway: O-Antigen nucleotide sugar biosynthesis - Serratia liquefaciens
KEGG pathway slq00541
Organism: Serratia liquefaciens (Prokaryotes > Bacteria > Enterobacteria > Serratia)
Genes are placed on KEGG's reference pathway by orthology. The organism may not use every step.
Only part of this genome's gene assignments is listed here.
Class: Metabolism > Glycan biosynthesis and metabolism

ADP-LDmanHep biosynthesis, sedoheptulose-7P => ADP-LDmanHep (module M00064, complete in this genome)
(1) Sedoheptulose 7-phosphate <=> D-glycero-beta-D-manno-Heptose 7-phosphate (R05645, EC 5.3.1.28). Catalysed by D-sedoheptulose 7-phosphate isomerase: gmhA (M495_04030).
(2) D-glycero-beta-D-manno-Heptose 7-phosphate => D-glycero-beta-D-manno-Heptose 1,7-bisphosphate. ATP + D-glycero-beta-D-manno-Heptose 7-phosphate <=> ADP + D-glycero-beta-D-manno-Heptose 1,7-bisphosphate (R05646, EC 2.7.1.167). Catalysed by D-beta-D-heptose 7-phosphate kinase / D-beta-D-heptose 1-phosphate adenosyltransferase: M495_21560.
(3) D-glycero-beta-D-manno-Heptose 1,7-bisphosphate => D-glycero-beta-D-manno-Heptose 1-phosphate. D-glycero-beta-D-manno-Heptose 1,7-bisphosphate + H2O <=> D-glycero-beta-D-manno-Heptose 1-phosphate + Orthophosphate (R05647, EC 3.1.3.82). Catalysed by D-glycero-D-manno-heptose 1,7-bisphosphate phosphatase: M495_19560.
(4) D-glycero-beta-D-manno-Heptose 1-phosphate => ADP-D-glycero-beta-D-manno-heptose. ATP + D-glycero-beta-D-manno-Heptose 1-phosphate <=> Diphosphate + ADP-D-glycero-beta-D-manno-heptose (R05644, EC 2.7.7.70). Catalysed by D-beta-D-heptose 7-phosphate kinase / D-beta-D-heptose 1-phosphate adenosyltransferase: M495_21560.
(5) ADP-D-glycero-beta-D-manno-heptose <=> ADP-L-glycero-beta-D-manno-heptose (R05176, EC 5.1.3.20). Catalysed by ADP-L-glycero-D-manno-heptose 6-epimerase: rfaD (M495_24210).

Und-P-alpha-L-Ara4N biosynthesis, UDP-Glc => UDP-L-Ara4FN => Und-P-alpha-L-Ara4N (module M00761, complete in this genome)
(1) UDP-glucose => UDP-glucuronate. UDP-glucose + H2O + 2 NAD+ <=> UDP-glucuronate + 2 NADH + 2 H+ (R00286, EC 1.1.1.22). Catalysed by UDPglucose 6-dehydrogenase: M495_13570.
(2) UDP-glucuronate => UDP-L-Ara4O. UDP-glucuronate + NAD+ <=> UDP-L-Ara4O + CO2 + NADH + H+ (R07658, EC 1.1.1.305). Catalysed by UDP-4-amino-4-deoxy-L-arabinose formyltransferase / UDP-glucuronic acid dehydrogenase (UDP-4-keto-hexauronic acid decarboxylating): M495_10685.
(3) UDP-L-Ara4O => UDP-L-Ara4N. UDP-L-Ara4O + L-Glutamate <=> UDP-L-Ara4N + 2-Oxoglutarate (R07659, EC 2.6.1.87). Catalysed by UDP-4-amino-4-deoxy-L-arabinose-oxoglutarate aminotransferase: M495_10675.
(4) UDP-L-Ara4N => UDP-L-Ara4FN. 10-Formyltetrahydrofolate + UDP-L-Ara4N <=> Tetrahydrofolate + UDP-L-Ara4FN (R07660, EC 2.1.2.13). Catalysed by UDP-4-amino-4-deoxy-L-arabinose formyltransferase / UDP-glucuronic acid dehydrogenase (UDP-4-keto-hexauronic acid decarboxylating): M495_10685.
(5) UDP-L-Ara4FN => Undecaprenyl phosphate alpha-L-Ara4FN. UDP-L-Ara4FN + di-trans,poly-cis-Undecaprenyl phosphate <=> Undecaprenyl phosphate alpha-L-Ara4FN + UDP (R07661, EC 2.4.2.53). Catalysed by undecaprenyl-phosphate 4-deoxy-4-formamido-L-arabinose transferase: M495_10680.
(6) Undecaprenyl phosphate alpha-L-Ara4FN => Undecaprenyl phosphate alpha-L-Ara4N. Reaction R07662.

CMP-KDO biosynthesis, ribulose-5P => CMP-KDO (module M00063, complete in this genome)
(1) D-Ribulose 5-phosphate <=> D-Arabinose 5-phosphate. D-Arabinose 5-phosphate <=> D-Ribulose 5-phosphate (R01530, EC 5.3.1.13). Catalysed by arabinose-5-phosphate isomerase: M495_21975.
(2) D-Arabinose 5-phosphate => 3-Deoxy-D-manno-octulosonate 8-phosphate. 3-Deoxy-D-manno-octulosonate 8-phosphate + Orthophosphate <=> Phosphoenolpyruvate + D-Arabinose 5-phosphate + H2O (R03254, EC 2.5.1.55). Catalysed by 2-dehydro-3-deoxyphosphooctonate aldolase (KDO 8-P synthase): M495_09760.
(3) 3-Deoxy-D-manno-octulosonate 8-phosphate => 3-Deoxy-D-manno-octulosonate. 3-Deoxy-D-manno-octulosonate 8-phosphate + H2O <=> 3-Deoxy-D-manno-octulosonate + Orthophosphate (R03350, EC 3.1.3.45). Catalysed by 3-deoxy-D-manno-octulosonate 8-phosphate phosphatase (KDO 8-P phosphatase): M495_21980.
(4) 3-Deoxy-D-manno-octulosonate => CMP-3-deoxy-D-manno-octulosonate. CTP + 3-Deoxy-D-manno-octulosonate <=> Diphosphate + CMP-3-deoxy-D-manno-octulosonate (R03351, EC 2.7.7.38). Catalysed by 3-deoxy-manno-octulosonate cytidylyltransferase (CMP-KDO synthetase): M495_08115.

dTDP-D-Fuc4NAc biosynthesis, Glc-1P => dTDP-D-Fuc4NAc (module M01025, complete in this genome)
(1) D-Glucose 1-phosphate => dTDP-glucose. dTTP + D-Glucose 1-phosphate <=> Diphosphate + dTDP-glucose (R02328, EC 2.7.7.24). Catalysed by glucose-1-phosphate thymidylyltransferase: M495_00650.
(2) dTDP-glucose => dTDP-4-oxo-6-deoxy-D-glucose. dTDP-glucose <=> dTDP-4-oxo-6-deoxy-D-glucose + H2O (R06513, EC 4.2.1.46). Catalysed by dTDP-glucose 4,6-dehydratase: M495_00645.
(3) dTDP-4-oxo-6-deoxy-D-glucose => dTDP-4-amino-4,6-dideoxy-D-galactose. dTDP-4-amino-4,6-dideoxy-D-galactose + 2-Oxoglutarate <=> dTDP-4-oxo-6-deoxy-D-glucose + L-Glutamate (R04438, EC 2.6.1.59). Catalysed by dTDP-4-amino-4,6-dideoxygalactose transaminase: M495_00660.
(4) dTDP-4-amino-4,6-dideoxy-D-galactose => dTDP-4-acetamido-4,6-dideoxy-alpha-D-galactose. Acetyl-CoA + dTDP-4-amino-4,6-dideoxy-D-galactose <=> CoA + dTDP-4-acetamido-4,6-dideoxy-alpha-D-galactose (R10142, EC 2.3.1.210). Catalysed by dTDP-4-amino-4,6-dideoxy-D-galactose acyltransferase: M495_00655.

GDP-6-deoxy-Tal biosynthesis, GDP-Man => GDP-6-deoxy-Tal (module M01019, complete in this genome)
(1) GDP-mannose => GDP-4-dehydro-6-deoxy-D-mannose. GDP-mannose <=> GDP-4-dehydro-6-deoxy-D-mannose + H2O (R00888, EC 4.2.1.47). Catalysed by GDPmannose 4,6-dehydratase: M495_07470, M495_07565.
(2) GDP-4-dehydro-6-deoxy-D-mannose => GDP-6-deoxy-D-talose. GDP-6-deoxy-D-talose + NAD+ <=> GDP-4-dehydro-6-deoxy-D-mannose + NADH + H+ (R03396, EC 1.1.1.135). Catalysed by GDP-6-deoxy-D-talose 4-dehydrogenase: M495_07475, M495_07570. Alternatively: GDP-6-deoxy-D-talose + NADP+ <=> GDP-4-dehydro-6-deoxy-D-mannose + NADPH + H+ (R03398, EC 1.1.1.135). Catalysed by GDP-6-deoxy-D-talose 4-dehydrogenase: M495_07475, M495_07570.

UDP-ManNAcA biosynthesis, UDP-GlcNAc => UDP-ManNAcA (module M01014, complete in this genome)
(1) UDP-N-acetyl-alpha-D-glucosamine <=> UDP-N-acetyl-D-mannosamine (R00420, EC 5.1.3.14). Catalysed by UDP-N-acetylglucosamine 2-epimerase (non-hydrolysing): M495_00635.
(2) UDP-N-acetyl-D-mannosamine => UDP-N-acetyl-D-mannosaminouronate. UDP-N-acetyl-D-mannosamine + 2 NAD+ + H2O <=> UDP-N-acetyl-D-mannosaminouronate + 2 NADH + 2 H+ (R03317, EC 1.1.1.336). Catalysed by UDP-N-acetyl-D-mannosaminuronic acid dehydrogenase: wecC (M495_00640).

GDP-DDmanHep biosynthesis, sedoheptulose-7P => GDP-DDmanHep (module M01028, partly present)
(1) Sedoheptulose 7-phosphate <=> D-glycero-alpha-D-manno-Heptose 7-phosphate (R09769, EC 5.3.1.28). Catalysed by D-sedoheptulose 7-phosphate isomerase: gmhA.
(2) D-glycero-alpha-D-manno-Heptose 7-phosphate => D-glycero-alpha-D-manno-Heptose 1,7-bisphosphate. Reaction R09770.
(3) D-glycero-alpha-D-manno-Heptose 1,7-bisphosphate => D-glycero-alpha-D-manno-Heptose 1-phosphate. D-glycero-alpha-D-manno-Heptose 1,7-bisphosphate + H2O <=> D-glycero-alpha-D-manno-Heptose 1-phosphate + Orthophosphate (R09771, EC 3.1.3.83). Catalysed by D-glycero-D-manno-heptose 1,7-bisphosphate phosphatase: M495_19560.
(4) D-glycero-alpha-D-manno-Heptose 1-phosphate => GDP-D-glycero-alpha-D-manno-heptose. Reaction R09772.

Further reactions
  D-Mannose 1-phosphate <=> GDP-mannose. GTP + D-Mannose 1-phosphate <=> Diphosphate + GDP-mannose (R00885, EC 2.7.7.13). Catalysed by mannose-1-phosphate guanylyltransferase: cpsB (M495_07525), cpsB (M495_07535).
  D-Glucose 1-phosphate <=> UDP-glucose. UTP + D-Glucose 1-phosphate <=> Diphosphate + UDP-glucose (R00289, EC 2.7.7.9). Catalysed by UTP--glucose-1-phosphate uridylyltransferase: M495_07420, M495_07425, M495_13575.
  N-Acetyl-alpha-D-glucosamine 1-phosphate => UDP-N-acetyl-alpha-D-glucosamine. UTP + N-Acetyl-alpha-D-glucosamine 1-phosphate <=> Diphosphate + UDP-N-acetyl-alpha-D-glucosamine (R00416, EC 2.7.7.23). Catalysed by bifunctional UDP-N-acetylglucosamine pyrophosphorylase / glucosamine-1-phosphate N-acetyltransferase: glmU (M495_24630).

Modules complete in this genome
  CMP-KDO biosynthesis, ribulose-5P => CMP-KDO (M00063)
  ADP-LDmanHep biosynthesis, sedoheptulose-7P => ADP-LDmanHep (M00064)
  Und-P-alpha-L-Ara4N biosynthesis, UDP-Glc => UDP-L-Ara4FN => Und-P-alpha-L-Ara4N (M00761)
  UDP-ManNAcA biosynthesis, UDP-GlcNAc => UDP-ManNAcA (M01014)
  dTDP-D-Fuc4NAc biosynthesis, Glc-1P => dTDP-D-Fuc4NAc (M01025)
  GDP-6-deoxy-Tal biosynthesis, GDP-Man => GDP-6-deoxy-Tal (M01019)
